Murein Recycling in Caballeronia zhejiangensis OP 1
Subsystem of EMBL GEMs Caballeronia zhejiangensis OP 1, a genome-scale metabolic model of Caballeronia zhejiangensis OP 1. It holds 31 reactions and 28 genes.
The model file names no subsystems; reactions are grouped by the subsystem or pathway that their identifiers have in BiGG, VMH, KEGG or MetaCyc, so a group may be only a fragment of its pathway.

1. D-alanine-D-alanine dipeptidase (ALAALAD), EC 3.4.13.22
   D-Alanyl-D-alanine + H2O -> 2 D-Alanine  (cytosol)
   Genes: WP_034473567.1

2. Murein D,D-endopeptidase (murein5px4p) (periplasm) (MDDEP3pp)
   H2O + Two disacharide linked murein units, pentapeptide crosslinked tetrapeptide (A2pm->D-ala) (middle of chain) -> Two linked disacharide pentapeptide and tetrapeptide murein units (uncrosslinked, middle of chain)  (periplasm)
   Genes: WP_033536528.1 or pbpG [WP_033537204_1]

3. Murein D,D-endopeptidase (murein4px4px4p) (periplasm) (MDDEP4pp)
   H2O + Three disacharide linked murein units (tetrapeptide crosslinked tetrapeptide (A2pm->D-ala) & tetrapeptide corsslinked tetrapeptide (A2pm->D-ala)) (middle of chain) -> Three disacharide linked murein units (tetrapeptide crosslinked tetrapeptide (A2pm->D-ala), one uncrosslinked tetrapaptide) (middle of chain)  (periplasm)
   Genes: WP_033536528.1 or pbpG [WP_033537204_1]

4. Murein lytic transglycosylase (murein4px4p4p) (periplasm) (MLTGY4pp)
   Three disacharide linked murein units (tetrapeptide crosslinked tetrapeptide (A2pm->D-ala), one uncrosslinked tetrapaptide) (middle of chain) -> N-Acetyl-D-glucosamine(anhydrous)N-Acetylmuramyl-tetrapeptide + Two disacharide linked murein units, tetrapeptide corsslinked tetrapeptide (A2pm->D-ala) (middle of chain)  (periplasm)
   Genes: mltB [WP_008342366_1] or LDZ23_RS20605 [WP_008354302_1] or WP_033536678.1 or WP_033537087.1 or WP_034473255.1 or WP_034473941.1 or WP_034474458.1

5. N-Acetyl-D-glucosamine(anhydrous)N-Acetylmuramyl-tetrapeptide amidase (periplasm) (AGM4PApp)
   N-Acetyl-D-glucosamine(anhydrous)N-Acetylmuramyl-tetrapeptide + H2O -> L-alanine-D-glutamate-meso-2,6-diaminoheptanedioate-D-alanine + N-Acetyl-D-glucosamine(anhydrous)N-Acetylmuramic acid  (periplasm)
   Genes: WP_034471568.1

6. Tetrapeptide (LalaDgluMdapDala) transport via ABC system (periplasm) (4PEPTabcpp)
   ATP [cytosol] + H2O [cytosol] + L-alanine-D-glutamate-meso-2,6-diaminoheptanedioate-D-alanine [periplasm] -> L-alanine-D-glutamate-meso-2,6-diaminoheptanedioate-D-alanine [cytosol] + ADP [cytosol] + H+ [cytosol] + Phosphate [cytosol]
   Genes: LDZ23_RS18575 [WP_008353176_1] and oppB [WP_008353177_1] and LDZ23_RS18560 [WP_008353179_1] and oppF [WP_008353180_1] and WP_051996515.1

7. Tetrapeptide L,D-carboxypeptidase (4PCP)
   L-alanine-D-glutamate-meso-2,6-diaminoheptanedioate-D-alanine + H2O -> L-alanine-D-glutamate-meso-2,6-diaminoheptanedioate + D-Alanine  (cytosol)
   Genes: WP_034473572.1

8. UDP-N-acetylmuramate:L-alanyl-gamma-D-glutamyl-meso-diaminopimelate ligase (UM3PL)
   L-alanine-D-glutamate-meso-2,6-diaminoheptanedioate + ATP + UDP-N-acetylmuramate -> ADP + H+ + Phosphate + UDP-N-acetylmuramoyl-L-alanyl-D-gamma-glutamyl-meso-2,6-diaminopimelate  (cytosol)
   Genes: WP_034471483.1

9. UDP-N-acetylmuramate:L-alanyl-gamma-D-glutamyl-meso-diaminopimelate-D-alanine ligase (UM4PL)
   L-alanine-D-glutamate-meso-2,6-diaminoheptanedioate-D-alanine + ATP + UDP-N-acetylmuramate -> ADP + H+ + Phosphate + UDP-N-acetylmuramoyl-L-alanyl-D-gamma-glutamyl-meso-2,6-diaminopimelate-D-alanine  (cytosol)
   Genes: WP_034471483.1

10. UDP-N-acetylmuramoyl-L-alanyl-D-gamma-glutamyl-meso-2,6-diaminopimelate-D-alanine L,D-carboxypeptidase (UM4PCP)
   H2O + UDP-N-acetylmuramoyl-L-alanyl-D-gamma-glutamyl-meso-2,6-diaminopimelate-D-alanine -> D-Alanine + UDP-N-acetylmuramoyl-L-alanyl-D-gamma-glutamyl-meso-2,6-diaminopimelate  (cytosol)
   Genes: WP_034473572.1

11. GlcNAc-anhMurNAc transport in via proton symport (periplasm) (AGMt2pp)
   N-Acetyl-D-glucosamine(anhydrous)N-Acetylmuramic acid [periplasm] + H+ [periplasm] -> N-Acetyl-D-glucosamine(anhydrous)N-Acetylmuramic acid [cytosol] + H+ [cytosol]
   Genes: LDZ23_RS00225 [WP_008352007_1]

12. N-Acetyl-D-glucosamine(anhydrous)N-Acetylmuramyl beta -1,4-N-acetylglucosaminidase (AGMH)
   N-Acetyl-D-glucosamine(anhydrous)N-Acetylmuramic acid + H2O -> N-Acetyl-D-glucosamine + 1,6-anhydrous-N-Acetylmuramate  (cytosol)
   Genes: nagZ [WP_008342081_1]

13. N-acetylglucosamine kinase (ACGAMK), EC 2.7.1.59
   N-Acetyl-D-glucosamine + ATP -> N-Acetyl-D-glucosamine 6-phosphate + ADP + H+  (cytosol)

14. 1,6-anhydrous-N-Acetylmuramate kinase (ANHMK)
   1,6-anhydrous-N-Acetylmuramate + ATP + H2O -> N-acetylmuramate 6-phosphate + ADP + H+  (cytosol)
   Genes: WP_051996414.1

15. GlcNAc-anhMurNAc tetrapeptide transport in via proton symport (periplasm) (AGM4Pt2pp)
   N-Acetyl-D-glucosamine(anhydrous)N-Acetylmuramyl-tetrapeptide [periplasm] + H+ [periplasm] -> N-Acetyl-D-glucosamine(anhydrous)N-Acetylmuramyl-tetrapeptide [cytosol] + H+ [cytosol]
   Genes: LDZ23_RS00225 [WP_008352007_1]

16. N-Acetyl-D-glucosamine(anhydrous)N-Acetylmuramyl-tetrapeptide amidase (AGM4PA)
   N-Acetyl-D-glucosamine(anhydrous)N-Acetylmuramyl-tetrapeptide + H2O -> L-alanine-D-glutamate-meso-2,6-diaminoheptanedioate-D-alanine + N-Acetyl-D-glucosamine(anhydrous)N-Acetylmuramic acid  (cytosol)
   Genes: ampD [WP_051996471_1]

17. N-Acetyl-D-glucosamine(anhydrous)N-Acetylmuramyl-tetrapeptide L,D-carboxypeptidase (AGM4PCP)
   N-Acetyl-D-glucosamine(anhydrous)N-Acetylmuramyl-tetrapeptide + H2O -> D-Alanine + N-Acetyl-D-glucosamine(anhydrous)N-Acetylmuramyl-tripeptide  (cytosol)
   Genes: WP_034473572.1

18. N-Acetyl-D-glucosamine(anhydrous)N-Acetylmuramyl-tripeptide amidase (AGM3PA)
   N-Acetyl-D-glucosamine(anhydrous)N-Acetylmuramyl-tripeptide + H2O -> L-alanine-D-glutamate-meso-2,6-diaminoheptanedioate + N-Acetyl-D-glucosamine(anhydrous)N-Acetylmuramic acid  (cytosol)
   Genes: ampD [WP_051996471_1]

19. N-Acetyl-D-glucosamine(anhydrous)N-Acetylmuramyl-tripeptide beta -1,4-N-acetylglucosaminidase (AGM3PH)
   N-Acetyl-D-glucosamine(anhydrous)N-Acetylmuramyl-tripeptide + H2O -> N-Acetyl-D-glucosamine + 1,6-anhydrous-N-Acetylmuramyl-tripeptide  (cytosol)
   Genes: nagZ [WP_008342081_1]

20. Anhydrous-N-Acetylmuramyl-tripeptide amidase (AM3PA)
   1,6-anhydrous-N-Acetylmuramyl-tripeptide + H2O -> L-alanine-D-glutamate-meso-2,6-diaminoheptanedioate + 1,6-anhydrous-N-Acetylmuramate  (cytosol)
   Genes: ampD [WP_051996471_1]

21. N-Acetyl-D-glucosamine(anhydrous)N-Acetylmuramyl-tetrapeptide beta -1,4-N-acetylglucosaminidase (AGM4PH)
   N-Acetyl-D-glucosamine(anhydrous)N-Acetylmuramyl-tetrapeptide + H2O -> N-Acetyl-D-glucosamine + 1,6-anhydrous-N-Acetylmuramyl-tetrapeptide  (cytosol)
   Genes: nagZ [WP_008342081_1]

22. Anhydrous-N-Acetylmuramyl-tetrapeptide amidase (AM4PA)
   1,6-anhydrous-N-Acetylmuramyl-tetrapeptide + H2O -> L-alanine-D-glutamate-meso-2,6-diaminoheptanedioate-D-alanine + 1,6-anhydrous-N-Acetylmuramate  (cytosol)
   Genes: ampD [WP_051996471_1]

23. Anhydrous-N-Acetylmuramyl-tetrapeptide L,D-carboxypeptidase (AM4PCP)
   1,6-anhydrous-N-Acetylmuramyl-tetrapeptide + H2O -> D-Alanine + 1,6-anhydrous-N-Acetylmuramyl-tripeptide  (cytosol)
   Genes: WP_034473572.1

24. Murein D,D-endopeptidase (murein4px4p) (periplasm) (MDDEP1pp)
   H2O + Two disacharide linked murein units, tetrapeptide corsslinked tetrapeptide (A2pm->D-ala) (middle of chain) -> Two linked disacharide tetrapeptide murein units (uncrosslinked, middle of chain)  (periplasm)
   Genes: WP_033536528.1 or pbpG [WP_033537204_1]

25. Murein lytic transglycosylase (murein4p4p) (periplasm) (MLTGY1pp)
   Two linked disacharide tetrapeptide murein units (uncrosslinked, middle of chain) -> 2 N-Acetyl-D-glucosamine(anhydrous)N-Acetylmuramyl-tetrapeptide  (periplasm)
   Genes: mltB [WP_008342366_1] or LDZ23_RS20605 [WP_008354302_1] or WP_033536678.1 or WP_033537087.1 or WP_034473255.1 or WP_034473941.1 or WP_034474458.1

26. Murein L,D-endopeptidase (murein5px3p) (periplasm) (MLDEP2pp)
   H2O + Two disacharide linked murein units, pentapeptide corsslinked tripeptide (A2pm->A2pm) (middle of chain) -> Two linked disacharide pentapeptide and tripeptide murein units (uncrosslinked, middle of chain)  (periplasm)
   Genes: LDZ23_RS09780 [WP_008342262_1] or LDZ23_RS15825 [WP_008353907_1] or WP_034470717.1 or WP_034474271.1 or WP_051996420.1

27. Murein lytic transglycosylase (murein4p3p) (periplasm) (MLTGY2pp)
   Two linked disacharide tetrapeptide and tripeptide murein units (uncrosslinked, middle of chain) -> N-Acetyl-D-glucosamine(anhydrous)N-Acetylmuramyl-tripeptide + N-Acetyl-D-glucosamine(anhydrous)N-Acetylmuramyl-tetrapeptide  (periplasm)
   Genes: mltB [WP_008342366_1] or LDZ23_RS20605 [WP_008354302_1] or WP_033536678.1 or WP_033537087.1 or WP_034473255.1 or WP_034473941.1 or WP_034474458.1

28. N-Acetyl-D-glucosamine(anhydrous)N-Acetylmuramyl-tripeptide amidase (periplasm) (AGM3PApp)
   N-Acetyl-D-glucosamine(anhydrous)N-Acetylmuramyl-tripeptide + H2O -> L-alanine-D-glutamate-meso-2,6-diaminoheptanedioate + N-Acetyl-D-glucosamine(anhydrous)N-Acetylmuramic acid  (periplasm)
   Genes: WP_034471568.1

29. Tripeptide (LalaDgluMdap) transport via ABC system (periplasm) (3PEPTabcpp)
   ATP [cytosol] + H2O [cytosol] + L-alanine-D-glutamate-meso-2,6-diaminoheptanedioate [periplasm] -> L-alanine-D-glutamate-meso-2,6-diaminoheptanedioate [cytosol] + ADP [cytosol] + H+ [cytosol] + Phosphate [cytosol]
   Genes: oppB [WP_008353177_1] and LDZ23_RS18560 [WP_008353179_1] and oppF [WP_008353180_1] and WP_034472999.1 and WP_051996515.1

30. GlcNAc-anhMurNAc tripeptide transport in via proton symport (periplasm) (AGM3Pt2pp)
   N-Acetyl-D-glucosamine(anhydrous)N-Acetylmuramyl-tripeptide [periplasm] + H+ [periplasm] -> N-Acetyl-D-glucosamine(anhydrous)N-Acetylmuramyl-tripeptide [cytosol] + H+ [cytosol]
   Genes: LDZ23_RS00225 [WP_008352007_1]

31. Murein lytic transglycosylase (murein3p3p) (periplasm) (MLTGY3pp)
   Two linked disacharide tripeptide murein units (uncrosslinked, middle of chain) -> 2 N-Acetyl-D-glucosamine(anhydrous)N-Acetylmuramyl-tripeptide  (periplasm)
   Genes: mltB [WP_008342366_1] or LDZ23_RS20605 [WP_008354302_1] or WP_033536678.1 or WP_033537087.1 or WP_034473255.1 or WP_034473941.1 or WP_034474458.1